hydrogen sulfide biosynthesis II (mammalian) in Hypericibacter adhaerens
Subsystem of Hypericibacter-adhaerens (paromita98/RECONSTRUCTION-OF-GENOME-SCALE-METABOLIC-MODEL), a genome-scale metabolic model of Hypericibacter adhaerens. It holds 8 reactions and 15 genes.

- H2O + Homocysteine => H+ + NH3 + 2-Oxobutyrate + H2S in the cytosol. L-homocysteine hydrogen-sulfide-lyase (deaminating; 2-oxobutanoate-forming) (EC 4.4.1.2), encoded by NZ_CP042582_1_2001709_2000567 or NZ_CP042582_1_2053017_2051752 or NZ_CP042582_1_2345528_2344353 or NZ_CP042582_1_3045948_3047219 or NZ_CP042582_1_3414638_3413553 or NZ_CP042582_1_4412798_4411539 or NZ_CP042582_1_4787369_4786146 or NZ_CP042582_1_4916382_4915234.
- H+ + L-Serine + H2S <=> H2O + L-Cysteine in the cytosol. L-serine hydro-lyase (adding hydrogen sulfide, L-cysteine-forming) (EC 4.2.1.22, 4.2.1.21), encoded by NZ_CP042582_1_2003125_2001788.
- H2O + L-Cysteine => H+ + Pyruvate + NH3 + H2S in the cytosol. L-Cysteine hydrogen-sulfide-lyase (deaminating; pyruvate-forming) (EC 4.4.1.1, 4.2.1.15), encoded by NZ_CP042582_1_2001682_2000567 or NZ_CP042582_1_2053020_2051755 or NZ_CP042582_1_2345507_2344350 or NZ_CP042582_1_3045948_3047219 or NZ_CP042582_1_3414638_3413553 or NZ_CP042582_1_4412804_4411545 or NZ_CP042582_1_4787414_4786149 or NZ_CP042582_1_4916382_4915231.
- Homocysteine <=> H+ + H2S + 2-Aminobut-2-enoate in the cytosol. L-homocysteine hydrogen-sulfide-lyase (EC 4.4.1.2), encoded by NZ_CP042582_1_2001709_2000567 or NZ_CP042582_1_2053017_2051752 or NZ_CP042582_1_2345528_2344353 or NZ_CP042582_1_3045948_3047219 or NZ_CP042582_1_3414638_3413553 or NZ_CP042582_1_4412798_4411539 or NZ_CP042582_1_4787369_4786146 or NZ_CP042582_1_4916382_4915234.
- H2O + 2-Aminobut-2-enoate => NH3 + 2-Oxobutyrate in the cytosol. 2-Aminobut-2-enoate aminohydrolase (spontaneous) (EC 4.4.1.2), encoded by NZ_CP042582_1_2001682_2000567 or NZ_CP042582_1_2053017_2051752 or NZ_CP042582_1_2345528_2344353 or NZ_CP042582_1_3045948_3047219 or NZ_CP042582_1_3414638_3413553 or NZ_CP042582_1_4412798_4411539 or NZ_CP042582_1_4787369_4786146 or NZ_CP042582_1_4916382_4915234.
- L-Serine + Homocysteine <=> H2O + Cystathionine in the cytosol. L-Serine hydro-lyase (adding homocysteine) (EC 4.2.1.22, 4.2.1.21), encoded by NZ_CP042582_1_2003125_2001788.
- L-Serine + Selenohomocysteine <=> H2O + Selenocystathionine in the cytosol. L-Serine hydro-lyase (adding homocysteine) (EC 4.2.1.22, 4.2.1.21), encoded by NZ_CP042582_1_2003125_2001788.
- L-Serine + Homocysteine <=> H2O + (2R)-2-azaniumyl-4-{[(2R)-2-azaniumyl-2-carboxylatoethyl]sulfanyl}butanoate in the cytosol. L-serine hydro-lyase (adding homocysteine; L-cystathionine-forming) (EC 4.2.1.22, 4.2.1.21), encoded by NZ_CP042582_1_2003125_2001788.